Tricarboxylic acid cycle in Pseudolactococcus piscium

Class: Carbohydrate metabolism. Proteins placed by automatic annotation (unreviewed entries).

Sub-pathway: isocitrate from oxaloacetate
Step 1 of 2: citrate synthase (unknown stereospecificity) (EC 2.3.3.16); citrate (Si)-synthase (EC 2.3.3.1). Genes: RU86_GL002168 (A0A2A5S0M0)
  oxaloacetate + acetyl-CoA + H2O = citrate + CoA + H(+) [RHEA:16845]
Step 2 of 2: aconitate hydratase (EC 4.2.1.3). Genes: RU86_GL002167 (A0A2A5S0S9)
  citrate = D-threo-isocitrate [RHEA:10336]
